# RNA processing > pre-mRNA splicing > U2-type-intron-specific major spliceosome > U2 small nuclear ribonucleoprotein particle (snRNP) > pre-mRNA splicing factor (PHF5)

Organism: Punica granatum
Source: MapMan bin assignment (PLAZA 5.0)

Genes assigned to this bin (3):
- PGR031G2029
- PGR044G2205
- PGR142G0360

Identifier: 16.2.1.2.5
Parent bin: RNA processing > pre-mRNA splicing > U2-type-intron-specific major spliceosome > U2 small nuclear ribonucleoprotein particle (snRNP)
